Pathway: Nucleotide excision repair - Psychrosphaera ytuae
KEGG pathway psym03420
Organism: Psychrosphaera ytuae (Prokaryotes > Bacteria > other Gammaproteobacteria > Psychrosphaera)
Projected from a reference pathway through KEGG orthologs, so not all of it need apply to this organism.
Class: Genetic Information Processing > Replication and repair

Genes
mfd (J1N51_01310): transcription-repair coupling factor [K03723; EC 5.6.2.4]
uvrA (J1N51_10505): excinuclease ABC subunit UvrA [K03701]
uvrB (J1N51_13635): excinuclease ABC subunit UvrB [K03702]
uvrC (J1N51_14510): excinuclease ABC subunit UvrC [K03703]
uvrD (J1N51_09545): DNA helicase II [K03657; EC 5.6.2.4]
polA (J1N51_11015): DNA polymerase I [K02335; EC 2.7.7.7]
ligA (J1N51_13755): NAD-dependent DNA ligase LigA [K01972; EC 6.5.1.2]
